# Pantothenate and CoA biosynthesis - Bifidobacterium breve ACS-071-V-Sch8b
KEGG pathway bbv00770
Organism: Bifidobacterium breve ACS-071-V-Sch8b (Prokaryotes > Bacteria > Actinomycetota > Bifidobacterium)
Derived from the reference map by orthology, which does not show that the pathway is active here.
Class: Metabolism > Metabolism of cofactors and vitamins

Coenzyme A biosynthesis, pantothenate => CoA (module M00120, partly present):
(1) Pantothenate => D-4'-Phosphopantothenate. ATP + Pantothenate <=> ADP + D-4'-Phosphopantothenate (R03018, EC 2.7.1.33). Catalysed by type III pantothenate kinase: HMPREF9228_1364.
(2) D-4'-Phosphopantothenate => (R)-4'-Phosphopantothenoyl-L-cysteine. Reaction R04230 or R04231. No gene is listed for this step.
(3) (R)-4'-Phosphopantothenoyl-L-cysteine => Pantetheine 4'-phosphate. Reaction R03269. No gene is listed for this step.
(4) Pantetheine 4'-phosphate <=> Dephospho-CoA. ATP + Pantetheine 4'-phosphate <=> Diphosphate + Dephospho-CoA (R03035, EC 2.7.7.3). Catalysed by pantetheine-phosphate adenylyltransferase: coaD (HMPREF9228_0409).
(5) Dephospho-CoA => CoA. ATP + Dephospho-CoA <=> ADP + CoA (R00130, EC 2.7.1.24). Catalysed by dephospho-CoA kinase: coaE (HMPREF9228_1104).

Further reactions:
* L-Valine <=> 3-Methyl-2-oxobutanoic acid. L-Valine + 2-Oxoglutarate <=> 3-Methyl-2-oxobutanoic acid + L-Glutamate (R01214, EC 2.6.1.42). Catalysed by branched-chain amino acid aminotransferase: ilvE (HMPREF9228_0935).
* 3-Aminopropanal => beta-Alanine. 3-Aminopropanal + NAD+ + H2O <=> beta-Alanine + NADH + H+ (R00904, EC 1.2.1.3). Catalysed by aldehyde dehydrogenase (NAD+): HMPREF9228_1307.
* CoA + Apo-[acyl-carrier protein] => Acyl-carrier protein + Adenosine 3',5'-bisphosphate. CoA + Apo-[acyl-carrier protein] <=> Adenosine 3',5'-bisphosphate + Acyl-carrier protein (R01625, EC 2.7.8.7). Catalysed by holo-[acyl-carrier protein] synthase: HMPREF9228_0364.
* Pyruvate => (S)-2-Acetolactate. (S)-2-Acetolactate + CO2 <=> 2 Pyruvate (R00226, EC 2.2.1.6). Catalysed by acetolactate synthase I/II/III large subunit: ilvB (HMPREF9228_0404); acetolactate synthase I/III small subunit: ilvN (HMPREF9228_0403).
* (S)-2-Acetolactate => (R)-2,3-Dihydroxy-3-methylbutanoate. (R)-2,3-Dihydroxy-3-methylbutanoate + NADP+ <=> (S)-2-Acetolactate + NADPH + H+ (R04439, EC 1.1.1.86). Catalysed by ketol-acid reductoisomerase: ilvC (HMPREF9228_0107), ilvC (HMPREF9228_0108).
* (R)-2,3-Dihydroxy-3-methylbutanoate => 3-Methyl-2-oxobutanoic acid. (R)-2,3-Dihydroxy-3-methylbutanoate <=> 3-Methyl-2-oxobutanoic acid + H2O (R04441, EC 4.2.1.9). Catalysed by dihydroxy-acid dehydratase: ilvD (HMPREF9228_0474).
* Pantetheine => Pantetheine 4'-phosphate. ATP + Pantetheine <=> ADP + Pantetheine 4'-phosphate (R02971, EC 2.7.1.33). Catalysed by type III pantothenate kinase: HMPREF9228_1364.
* N-((R)-Pantothenoyl)-L-cysteine => (R)-4'-Phosphopantothenoyl-L-cysteine. ATP + N-((R)-Pantothenoyl)-L-cysteine <=> ADP + (R)-4'-Phosphopantothenoyl-L-cysteine (R04391, EC 2.7.1.33). Catalysed by type III pantothenate kinase: HMPREF9228_1364.

Modules complete in this genome:
* Valine/isoleucine biosynthesis, pyruvate => valine / 2-oxobutanoate => isoleucine (M00019)
